L-methionine biosynthesis via de novo pathway in Deinococcus reticulitermitis

Class: Amino-acid biosynthesis. Proteins placed by automatic annotation (unreviewed entries).

Sub-pathway: L-homoserine from L-aspartate
Step 1 of 3: aspartate kinase (EC 2.7.2.4). Genes: SAMN04488058_11215 (A0A1H7A6X6)
  L-aspartate + ATP = 4-phospho-L-aspartate + ADP [RHEA:23776]
Step 2 of 3: aspartate-semialdehyde dehydrogenase (EC 1.2.1.11). Genes: asd (SAMN04488058_11837, A0A1H7BJ41)
  L-aspartate 4-semialdehyde + phosphate + NADP(+) = 4-phospho-L-aspartate + NADPH + H(+) [RHEA:24284]

Sub-pathway: L-methionine from L-homocysteine (MetH route)
Step 1 of 1: methionine synthase (EC 2.1.1.13). Genes: SAMN04488058_1145 (A0A1H7B206)
  (6S)-5-methyl-5,6,7,8-tetrahydrofolate + L-homocysteine = (6S)-5,6,7,8-tetrahydrofolate + L-methionine [RHEA:11172]

Sub-pathway: O-acetyl-L-homoserine from L-homoserine
Step 1 of 1: homoserine O-acetyltransferase (EC 2.3.1.31). Genes: metXA (SAMN04488058_104131, A0A1H6WHH7)
  L-homoserine + acetyl-CoA = O-acetyl-L-homoserine + CoA [RHEA:13701]

Not placed at a step:
Other members. Genes: SAMN04488058_10336 (A0A1H6V3M2)
